# DIP2A
Organism: Pan troglodytes

Ligands in cell-cell communication lists:
- FSTL1: listed by ConnectomeDB2025; inferred from the human pair; PMID 20054002